Peptidoglycan biosynthesis in Prosthecobacter fusiformis

Class: Cell wall biogenesis. Proteins placed by automatic annotation (unreviewed entries).

Member: D-alanine--D-alanine ligase (EC 6.3.2.4). Genes: ddl (EI77_00985, A0A4R7SSE2)
  2 D-alanine + ATP = D-alanyl-D-alanine + ADP + phosphate + H(+) [RHEA:11224]
Member: glutamate racemase (EC 5.1.1.3). Genes: murI (EI77_01539, A0A4R7S3U2)
  L-glutamate = D-glutamate [RHEA:12813]
Member: UDP-N-acetylmuramoyl-L-alanine--D-glutamate ligase (EC 6.3.2.9). Genes: murD (EI77_04130, A0A4R7RMP0)
  UDP-N-acetyl-alpha-D-muramoyl-L-alanine + D-glutamate + ATP = UDP-N-acetyl-alpha-D-muramoyl-L-alanyl-D-glutamate + ADP + phosphate + H(+) [RHEA:16429]
Member: UDP-N-acetylglucosamine 1-carboxyvinyltransferase (EC 2.5.1.7). Genes: murA (EI77_00375, A0A4V3FI55)
  phosphoenolpyruvate + UDP-N-acetyl-alpha-D-glucosamine = UDP-N-acetyl-3-O-(1-carboxyvinyl)-alpha-D-glucosamine + phosphate [RHEA:18681]
Member: UDP-N-acetylmuramate--L-alanine ligase (EC 6.3.2.8); UDP-N-acetylmuramate dehydrogenase (EC 1.3.1.98). Genes: murC (EI77_00858, A0A4R7STH3)
  UDP-N-acetyl-alpha-D-muramate + L-alanine + ATP = UDP-N-acetyl-alpha-D-muramoyl-L-alanine + ADP + phosphate + H(+) [RHEA:23372]
  UDP-N-acetyl-alpha-D-muramate + NADP(+) = UDP-N-acetyl-3-O-(1-carboxyvinyl)-alpha-D-glucosamine + NADPH + H(+) [RHEA:12248]
Member: UDP-N-acetylmuramoyl-L-alanyl-D-glutamate--2,6-diaminopimelate ligase (EC 6.3.2.13). Genes: murE (EI77_04127, A0A4R7RJH8)
  UDP-N-acetyl-alpha-D-muramoyl-L-alanyl-D-glutamate + meso-2,6-diaminopimelate + ATP = UDP-N-acetyl-alpha-D-muramoyl-L-alanyl-gamma-D-glutamyl-meso-2,6-diaminopimelate + ADP + phosphate + H(+) [RHEA:23676]
Member: UDP-N-acetylmuramoyl-tripeptide--D-alanyl-D-alanine ligase (EC 6.3.2.10). Genes: murF (EI77_04128, A0A4R7RL14)
  D-alanyl-D-alanine + UDP-N-acetyl-alpha-D-muramoyl-L-alanyl-gamma-D-glutamyl-meso-2,6-diaminopimelate + ATP = UDP-N-acetyl-alpha-D-muramoyl-L-alanyl-gamma-D-glutamyl-meso-2,6-diaminopimeloyl-D-alanyl-D-alanine + ADP + phosphate + H(+) [RHEA:28374]
Member: phospho-N-acetylmuramoyl-pentapeptide-transferase (EC 2.7.8.13). Genes: mraY (EI77_04129, A0A4R7RLB7)
  UDP-N-acetyl-alpha-D-muramoyl-L-alanyl-gamma-D-glutamyl-meso-2,6-diaminopimeloyl-D-alanyl-D-alanine + di-trans,octa-cis-undecaprenyl phosphate = di-trans,octa-cis-undecaprenyl diphospho-N-acetyl-alpha-D-muramoyl-L-alanyl-D-glutamyl-meso-2,6-diaminopimeloyl-D-alanyl-D-alanine + UMP [RHEA:28386]
Member: undecaprenyldiphospho-muramoylpentapeptide beta-N-acetylglucosaminyltransferase (EC 2.4.1.227). Genes: murG (EI77_04133, A0A4R7RJC3)
  di-trans,octa-cis-undecaprenyl diphospho-N-acetyl-alpha-D-muramoyl-L-alanyl-D-glutamyl-meso-2,6-diaminopimeloyl-D-alanyl-D-alanine + UDP-N-acetyl-alpha-D-glucosamine = di-trans,octa-cis-undecaprenyl diphospho-[N-acetyl-alpha-D-glucosaminyl-(1->4)]-N-acetyl-alpha-D-muramoyl-L-alanyl-D-glutamyl-meso-2,6-diaminopimeloyl-D-alanyl-D-alanine + UDP + H(+) [RHEA:31227]
Other members. Genes: EI77_04624 (A0A4R7RI63), EI77_04375 (A0A4R7RKJ1), EI77_03900 (A0A4R7RLE1), EI77_03614 (A0A4R7RNC8), EI77_03342 (A0A4R7RNW9), EI77_02921 (A0A4R7RU67), EI77_03078 (A0A4R7RUK2), EI77_03011 (A0A4R7RWG2), EI77_01967 (A0A4R7RZK8), EI77_01738 (A0A4R7S5V9), EI77_01311 (A0A4R7S613), EI77_00048 (A0A4R7SP46), EI77_00944 (A0A4R7SRM7), EI77_00569 (A0A4R7SS13), EI77_01187 (A0A4R7SSW5), EI77_01349 (A0A4V3FG13), EI77_04512 (A0A4V6Q582), murJ (EI77_03860, A0A4V6Q593)
